Organism: Davidia involucrata
Source: MapMan bin assignment (PLAZA 5.0)

Genes assigned to this bin (3):
- Dinv22154
- Dinv32058
- Dinv36216

MapMan bin: Protein homeostasis > ubiquitin-proteasome system > ubiquitin-fold protein deconjugation > ubiquitin deconjugation > UBP deubiquitinase activities > deubiquitinase (UBP24)
Identifier: 19.2.3.1.1.9
Parent bin: Protein homeostasis > ubiquitin-proteasome system > ubiquitin-fold protein deconjugation > ubiquitin deconjugation > UBP deubiquitinase activities
